Pathway: Fatty acid biosynthesis - Cronobacter dublinensis
KEGG pathway cdm00061
Organism: Cronobacter dublinensis (Prokaryotes > Bacteria > Enterobacteria > Cronobacter)
Projected from a reference pathway through KEGG orthologs, so not all of it need apply to this organism.
Class: Metabolism > Lipid metabolism

Fatty acid biosynthesis, elongation (module M00083, complete in this genome):
1) Acetyl-[acyl-carrier protein] + Malonyl-[acyl-carrier protein] => Acetoacetyl-[acp]. Acetyl-[acyl-carrier protein] + Malonyl-[acyl-carrier protein] <=> Acetoacetyl-[acp] + CO2 + Acyl-carrier protein (R04355, EC 2.3.1.179, 2.3.1.41). Catalysed by 3-oxoacyl-[acyl-carrier-protein] synthase I: AFK67_14395, AFK67_19585; 3-oxoacyl-[acyl-carrier-protein] synthase II: AFK67_07975, AFK67_19600.
2) Acetoacetyl-[acp] <=> (3R)-3-Hydroxybutanoyl-[acyl-carrier protein]. (3R)-3-Hydroxybutanoyl-[acyl-carrier protein] + NADP+ <=> Acetoacetyl-[acp] + NADPH + H+ (R04533, EC 1.1.1.100). Catalysed by 3-oxoacyl-[acyl-carrier protein] reductase: fabG (AFK67_07965), fabG (AFK67_19595).
3) (3R)-3-Hydroxybutanoyl-[acyl-carrier protein] <=> But-2-enoyl-[acyl-carrier protein]. (3R)-3-Hydroxybutanoyl-[acyl-carrier protein] <=> But-2-enoyl-[acyl-carrier protein] + H2O (R04428, EC 4.2.1.59). Catalysed by 3-hydroxyacyl-[acyl-carrier protein] dehydratase / trans-2-decenoyl-[acyl-carrier protein] isomerase: AFK67_07410; 3-hydroxyacyl-[acyl-carrier-protein] dehydratase: AFK67_04050.
4) But-2-enoyl-[acyl-carrier protein] <=> Butyryl-[acp]. Butyryl-[acp] + NAD+ <=> But-2-enoyl-[acyl-carrier protein] + NADH + H+ (R04429, EC 1.3.1.9). Catalysed by enoyl-[acyl-carrier protein] reductase I: AFK67_10785. Alternatively: Butyryl-[acp] + NADP+ <=> But-2-enoyl-[acyl-carrier protein] + NADPH + H+ (R04430, EC 1.3.1.10). Catalysed by enoyl-[acyl-carrier protein] reductase I: AFK67_10785.
5) Butyryl-[acp] + Malonyl-[acyl-carrier protein] => 3-Oxohexanoyl-[acp]. Butyryl-[acp] + Malonyl-[acyl-carrier protein] <=> 3-Oxohexanoyl-[acp] + CO2 + Acyl-carrier protein (R04952, EC 2.3.1.179, 2.3.1.41). Catalysed by 3-oxoacyl-[acyl-carrier-protein] synthase I: AFK67_14395, AFK67_19585; 3-oxoacyl-[acyl-carrier-protein] synthase II: AFK67_07975, AFK67_19600.
6) 3-Oxohexanoyl-[acp] <=> (3R)-3-Hydroxyhexanoyl-[acyl-carrier protein]. (3R)-3-Hydroxyhexanoyl-[acyl-carrier protein] + NADP+ <=> 3-Oxohexanoyl-[acp] + NADPH + H+ (R04953, EC 1.1.1.100). Catalysed by 3-oxoacyl-[acyl-carrier protein] reductase: fabG.
7) (3R)-3-Hydroxyhexanoyl-[acyl-carrier protein] <=> trans-Hex-2-enoyl-[acp]. (3R)-3-Hydroxyhexanoyl-[acyl-carrier protein] <=> trans-Hex-2-enoyl-[acp] + H2O (R04954, EC 4.2.1.59). Catalysed by 3-hydroxyacyl-[acyl-carrier protein] dehydratase / trans-2-decenoyl-[acyl-carrier protein] isomerase: AFK67_07410; 3-hydroxyacyl-[acyl-carrier-protein] dehydratase: AFK67_04050.
8) trans-Hex-2-enoyl-[acp] <=> Hexanoyl-[acp]. Hexanoyl-[acp] + NAD+ <=> trans-Hex-2-enoyl-[acp] + NADH + H+ (R04955, EC 1.3.1.9). Catalysed by enoyl-[acyl-carrier protein] reductase I: AFK67_10785. Alternatively: Hexanoyl-[acp] + NADP+ <=> trans-Hex-2-enoyl-[acp] + NADPH + H+ (R04956, EC 1.3.1.10). Catalysed by enoyl-[acyl-carrier protein] reductase I: AFK67_10785.
9) Hexanoyl-[acp] + Malonyl-[acyl-carrier protein] => 3-Oxooctanoyl-[acp]. Hexanoyl-[acp] + Malonyl-[acyl-carrier protein] <=> 3-Oxooctanoyl-[acp] + CO2 + Acyl-carrier protein (R04957, EC 2.3.1.179, 2.3.1.41). Catalysed by 3-oxoacyl-[acyl-carrier-protein] synthase I: AFK67_14395, AFK67_19585; 3-oxoacyl-[acyl-carrier-protein] synthase II: AFK67_07975, AFK67_19600.
10) 3-Oxooctanoyl-[acp] <=> (3R)-3-Hydroxyoctanoyl-[acyl-carrier protein]. (3R)-3-Hydroxyoctanoyl-[acyl-carrier protein] + NADP+ <=> 3-Oxooctanoyl-[acp] + NADPH + H+ (R04536, EC 1.1.1.100). Catalysed by 3-oxoacyl-[acyl-carrier protein] reductase: fabG.
11) (3R)-3-Hydroxyoctanoyl-[acyl-carrier protein] <=> trans-Oct-2-enoyl-[acp]. (3R)-3-Hydroxyoctanoyl-[acyl-carrier protein] <=> trans-Oct-2-enoyl-[acp] + H2O (R04537, EC 4.2.1.59). Catalysed by 3-hydroxyacyl-[acyl-carrier protein] dehydratase / trans-2-decenoyl-[acyl-carrier protein] isomerase: AFK67_07410; 3-hydroxyacyl-[acyl-carrier-protein] dehydratase: AFK67_04050.
12) trans-Oct-2-enoyl-[acp] <=> Octanoyl-[acp]. Octanoyl-[acp] + NAD+ <=> trans-Oct-2-enoyl-[acp] + NADH + H+ (R04958, EC 1.3.1.9). Catalysed by enoyl-[acyl-carrier protein] reductase I: AFK67_10785. Alternatively: Octanoyl-[acp] + NADP+ <=> trans-Oct-2-enoyl-[acp] + NADPH + H+ (R04959, EC 1.3.1.10). Catalysed by enoyl-[acyl-carrier protein] reductase I: AFK67_10785.
13) Octanoyl-[acp] + Malonyl-[acyl-carrier protein] => 3-Oxodecanoyl-[acp]. Octanoyl-[acp] + Malonyl-[acyl-carrier protein] <=> 3-Oxodecanoyl-[acp] + CO2 + Acyl-carrier protein (R04960, EC 2.3.1.179, 2.3.1.41). Catalysed by 3-oxoacyl-[acyl-carrier-protein] synthase I: AFK67_14395, AFK67_19585; 3-oxoacyl-[acyl-carrier-protein] synthase II: AFK67_07975, AFK67_19600.
14) 3-Oxodecanoyl-[acp] <=> (3R)-3-Hydroxydecanoyl-[acyl-carrier protein]. (3R)-3-Hydroxydecanoyl-[acyl-carrier protein] + NADP+ <=> 3-Oxodecanoyl-[acp] + NADPH (R04534, EC 1.1.1.100). Catalysed by 3-oxoacyl-[acyl-carrier protein] reductase: fabG.
15) (3R)-3-Hydroxydecanoyl-[acyl-carrier protein] <=> trans-Dec-2-enoyl-[acp]. (3R)-3-Hydroxydecanoyl-[acyl-carrier protein] <=> trans-Dec-2-enoyl-[acp] + H2O (R04535, EC 4.2.1.59). Catalysed by 3-hydroxyacyl-[acyl-carrier protein] dehydratase / trans-2-decenoyl-[acyl-carrier protein] isomerase: AFK67_07410; 3-hydroxyacyl-[acyl-carrier-protein] dehydratase: AFK67_04050.
16) trans-Dec-2-enoyl-[acp] <=> Decanoyl-[acp]. Decanoyl-[acp] + NAD+ <=> trans-Dec-2-enoyl-[acp] + NADH + H+ (R04961, EC 1.3.1.9). Catalysed by enoyl-[acyl-carrier protein] reductase I: AFK67_10785. Alternatively: Decanoyl-[acp] + NADP+ <=> trans-Dec-2-enoyl-[acp] + NADPH + H+ (R04962, EC 1.3.1.10). Catalysed by enoyl-[acyl-carrier protein] reductase I: AFK67_10785.
17) Decanoyl-[acp] + Malonyl-[acyl-carrier protein] => 3-Oxododecanoyl-[acp]. Decanoyl-[acp] + Malonyl-[acyl-carrier protein] <=> 3-Oxododecanoyl-[acp] + CO2 + Acyl-carrier protein (R04963, EC 2.3.1.179, 2.3.1.41). Catalysed by 3-oxoacyl-[acyl-carrier-protein] synthase I: AFK67_14395, AFK67_19585; 3-oxoacyl-[acyl-carrier-protein] synthase II: AFK67_07975, AFK67_19600.
18) 3-Oxododecanoyl-[acp] <=> (3R)-3-Hydroxydodecanoyl-[acyl-carrier protein]. (3R)-3-Hydroxydodecanoyl-[acyl-carrier protein] + NADP+ <=> 3-Oxododecanoyl-[acp] + NADPH + H+ (R04964, EC 1.1.1.100). Catalysed by 3-oxoacyl-[acyl-carrier protein] reductase: fabG.
19) (3R)-3-Hydroxydodecanoyl-[acyl-carrier protein] <=> trans-Dodec-2-enoyl-[acp]. (3R)-3-Hydroxydodecanoyl-[acyl-carrier protein] <=> trans-Dodec-2-enoyl-[acp] + H2O (R04965, EC 4.2.1.59). Catalysed by 3-hydroxyacyl-[acyl-carrier protein] dehydratase / trans-2-decenoyl-[acyl-carrier protein] isomerase: AFK67_07410; 3-hydroxyacyl-[acyl-carrier-protein] dehydratase: AFK67_04050.
20) trans-Dodec-2-enoyl-[acp] <=> Dodecanoyl-[acyl-carrier protein]. Dodecanoyl-[acyl-carrier protein] + NAD+ <=> trans-Dodec-2-enoyl-[acp] + NADH + H+ (R04724, EC 1.3.1.9). Catalysed by enoyl-[acyl-carrier protein] reductase I: AFK67_10785. Alternatively: Dodecanoyl-[acyl-carrier protein] + NADP+ <=> trans-Dodec-2-enoyl-[acp] + NADPH + H+ (R04725, EC 1.3.1.10). Catalysed by enoyl-[acyl-carrier protein] reductase I: AFK67_10785.
21) Dodecanoyl-[acyl-carrier protein] + Malonyl-[acyl-carrier protein] => 3-Oxotetradecanoyl-[acp]. Dodecanoyl-[acyl-carrier protein] + Malonyl-[acyl-carrier protein] <=> 3-Oxotetradecanoyl-[acp] + CO2 + Acyl-carrier protein (R04726, EC 2.3.1.179, 2.3.1.41). Catalysed by 3-oxoacyl-[acyl-carrier-protein] synthase I: AFK67_14395, AFK67_19585; 3-oxoacyl-[acyl-carrier-protein] synthase II: AFK67_07975, AFK67_19600.
22) 3-Oxotetradecanoyl-[acp] <=> (3R)-3-Hydroxytetradecanoyl-[acyl-carrier protein]. (3R)-3-Hydroxytetradecanoyl-[acyl-carrier protein] + NADP+ <=> 3-Oxotetradecanoyl-[acp] + NADPH + H+ (R04566, EC 1.1.1.100). Catalysed by 3-oxoacyl-[acyl-carrier protein] reductase: fabG.
23) (3R)-3-Hydroxytetradecanoyl-[acyl-carrier protein] <=> trans-Tetradec-2-enoyl-[acp]. (3R)-3-Hydroxytetradecanoyl-[acyl-carrier protein] <=> trans-Tetradec-2-enoyl-[acp] + H2O (R04568, EC 4.2.1.59). Catalysed by 3-hydroxyacyl-[acyl-carrier protein] dehydratase / trans-2-decenoyl-[acyl-carrier protein] isomerase: AFK67_07410; 3-hydroxyacyl-[acyl-carrier-protein] dehydratase: AFK67_04050.
24) trans-Tetradec-2-enoyl-[acp] <=> Tetradecanoyl-[acp]. Tetradecanoyl-[acp] + NAD+ <=> trans-Tetradec-2-enoyl-[acp] + NADH + H+ (R04966, EC 1.3.1.9). Catalysed by enoyl-[acyl-carrier protein] reductase I: AFK67_10785. Alternatively: Tetradecanoyl-[acp] + NADP+ <=> trans-Tetradec-2-enoyl-[acp] + NADPH + H+ (R04967, EC 1.3.1.10). Catalysed by enoyl-[acyl-carrier protein] reductase I: AFK67_10785.
25) Tetradecanoyl-[acp] + Malonyl-[acyl-carrier protein] => 3-Oxohexadecanoyl-[acp]. Tetradecanoyl-[acp] + Malonyl-[acyl-carrier protein] <=> 3-Oxohexadecanoyl-[acp] + CO2 + Acyl-carrier protein (R04968, EC 2.3.1.179, 2.3.1.41). Catalysed by 3-oxoacyl-[acyl-carrier-protein] synthase I: AFK67_14395, AFK67_19585; 3-oxoacyl-[acyl-carrier-protein] synthase II: AFK67_07975, AFK67_19600.
26) 3-Oxohexadecanoyl-[acp] <=> (3R)-3-Hydroxypalmitoyl-[acyl-carrier protein]. (3R)-3-Hydroxypalmitoyl-[acyl-carrier protein] + NADP+ <=> 3-Oxohexadecanoyl-[acp] + NADPH + H+ (R04543, EC 1.1.1.100). Catalysed by 3-oxoacyl-[acyl-carrier protein] reductase: fabG.
27) (3R)-3-Hydroxypalmitoyl-[acyl-carrier protein] <=> trans-Hexadec-2-enoyl-[acp]. (3R)-3-Hydroxypalmitoyl-[acyl-carrier protein] <=> trans-Hexadec-2-enoyl-[acp] + H2O (R04544, EC 4.2.1.59). Catalysed by 3-hydroxyacyl-[acyl-carrier protein] dehydratase / trans-2-decenoyl-[acyl-carrier protein] isomerase: AFK67_07410; 3-hydroxyacyl-[acyl-carrier-protein] dehydratase: AFK67_04050.
28) trans-Hexadec-2-enoyl-[acp] <=> Hexadecanoyl-[acp]. Hexadecanoyl-[acp] + NAD+ <=> trans-Hexadec-2-enoyl-[acp] + NADH + H+ (R04969, EC 1.3.1.9). Catalysed by enoyl-[acyl-carrier protein] reductase I: AFK67_10785. Alternatively: Hexadecanoyl-[acp] + NADP+ <=> trans-Hexadec-2-enoyl-[acp] + NADPH + H+ (R04970, EC 1.3.1.10). Catalysed by enoyl-[acyl-carrier protein] reductase I: AFK67_10785.

Fatty acid biosynthesis, initiation (module M00082, complete in this genome):
1) Acetyl-CoA <=> Malonyl-CoA. ATP + Acetyl-CoA + HCO3- <=> ADP + Orthophosphate + Malonyl-CoA (R00742, EC 6.4.1.2). Catalysed by acetyl-CoA carboxylase, biotin carboxylase subunit: AFK67_01870; acetyl-CoA carboxylase carboxyl transferase subunit alpha: AFK67_04075; acetyl-CoA carboxylase carboxyl transferase subunit beta: AFK67_14360; acetyl-CoA carboxylase biotin carboxyl carrier protein: AFK67_01875.
2) Malonyl-CoA => Malonyl-[acyl-carrier protein]. Malonyl-CoA + Acyl-carrier protein <=> CoA + Malonyl-[acyl-carrier protein] (R01626, EC 2.3.1.39). Catalysed by [acyl-carrier-protein] S-malonyltransferase: AFK67_07960.
3) From the substrate of step 1: Acetyl-CoA => Acetyl-[acyl-carrier protein]. Reaction R01624. No gene is listed for this step.
4) Acetyl-[acyl-carrier protein] + Malonyl-[acyl-carrier protein] => Acetoacetyl-[acp]. Reaction R04355 (AFK67_14395, AFK67_19585, AFK67_07975, AFK67_19600), as in step 1 of module M00083.
* Alternative to steps 3-4: Acetyl-CoA + Malonyl-[acyl-carrier protein] => Acetoacetyl-[acp]. Acetyl-CoA + Malonyl-[acyl-carrier protein] <=> Acetoacetyl-[acp] + CoA + CO2 (R10707, EC 2.3.1.180). Catalysed by 3-oxoacyl-[acyl-carrier-protein] synthase III: AFK67_11690, AFK67_07955.

Further reactions:
* Hexadecanoic acid => Palmitoyl-CoA. ATP + Hexadecanoic acid + CoA <=> AMP + Palmitoyl-CoA + Diphosphate (R01280, EC 6.2.1.3). Catalysed by long-chain-fatty-acid---CoA ligase: AFK67_11630.
* Acyl-[acyl-carrier protein] + Malonyl-[acyl-carrier protein] => 3-Oxoacyl-[acyl-carrier protein]. Acyl-[acyl-carrier protein] + Malonyl-[acyl-carrier protein] <=> 3-Oxoacyl-[acyl-carrier protein] + CO2 + Acyl-carrier protein (R02768, EC 2.3.1.179, 2.3.1.41). Catalysed by 3-oxoacyl-[acyl-carrier-protein] synthase I: AFK67_14395, AFK67_19585; 3-oxoacyl-[acyl-carrier-protein] synthase II: AFK67_07975, AFK67_19600.
* 3-Oxoacyl-[acyl-carrier protein] <=> (3R)-3-Hydroxyacyl-[acyl-carrier protein]. (3R)-3-Hydroxyacyl-[acyl-carrier protein] + NADP+ <=> 3-Oxoacyl-[acyl-carrier protein] + NADPH + H+ (R02767, EC 1.1.1.100). Catalysed by 3-oxoacyl-[acyl-carrier protein] reductase: fabG.
* (3R)-3-Hydroxyacyl-[acyl-carrier protein] <=> trans-2,3-Dehydroacyl-[acyl-carrier protein]. (3R)-3-Hydroxyacyl-[acyl-carrier protein] <=> trans-2,3-Dehydroacyl-[acyl-carrier protein] + H2O (R10208, EC 4.2.1.59). Catalysed by 3-hydroxyacyl-[acyl-carrier protein] dehydratase / trans-2-decenoyl-[acyl-carrier protein] isomerase: AFK67_07410; 3-hydroxyacyl-[acyl-carrier-protein] dehydratase: AFK67_04050.
* trans-2,3-Dehydroacyl-[acyl-carrier protein] <=> Acyl-[acyl-carrier protein]. Acyl-[acyl-carrier protein] + NAD+ <=> trans-2,3-Dehydroacyl-[acyl-carrier protein] + NADH + H+ (R01403, EC 1.3.1.9). Catalysed by enoyl-[acyl-carrier protein] reductase I: AFK67_10785.
* trans-2,3-Dehydroacyl-[acyl-carrier protein] <=> Acyl-[acyl-carrier protein]. Acyl-[acyl-carrier protein] + NADP+ <=> trans-2,3-Dehydroacyl-[acyl-carrier protein] + NADPH + H+ (R01404, EC 1.3.1.10). Catalysed by enoyl-[acyl-carrier protein] reductase I: AFK67_10785.
* Hexadecanoyl-[acp] + Malonyl-[acyl-carrier protein] => 3-Oxostearoyl-[acp]. Hexadecanoyl-[acp] + Malonyl-[acyl-carrier protein] <=> 3-Oxostearoyl-[acp] + Acyl-carrier protein + CO2 (R07762, EC 2.3.1.179, 2.3.1.41). Catalysed by 3-oxoacyl-[acyl-carrier-protein] synthase I: AFK67_14395, AFK67_19585; 3-oxoacyl-[acyl-carrier-protein] synthase II: AFK67_07975, AFK67_19600.
* 3-Oxostearoyl-[acp] <=> (3R)-3-Hydroxyoctadecanoyl-[acyl-carrier protein]. 3-Oxostearoyl-[acp] + NADPH + H+ <=> (3R)-3-Hydroxyoctadecanoyl-[acyl-carrier protein] + NADP+ (R07763, EC 1.1.1.100). Catalysed by 3-oxoacyl-[acyl-carrier protein] reductase: fabG.
* (3R)-3-Hydroxyoctadecanoyl-[acyl-carrier protein] <=> (2E)-Octadecenoyl-[acp]. (3R)-3-Hydroxyoctadecanoyl-[acyl-carrier protein] <=> (2E)-Octadecenoyl-[acp] + H2O (R07764, EC 2.3.1.-, 4.2.1.-). Catalysed by 3-hydroxyacyl-[acyl-carrier-protein] dehydratase: AFK67_04050.
* (2E)-Octadecenoyl-[acp] <=> Octadecanoyl-[acyl-carrier protein]. (2E)-Octadecenoyl-[acp] + NADH + H+ <=> Octadecanoyl-[acyl-carrier protein] + NAD+ (R07765, EC 1.3.1.9). Catalysed by enoyl-[acyl-carrier protein] reductase I: AFK67_10785.
* trans-Dec-2-enoyl-[acp] <=> cis-Dec-3-enoyl-[acp] (R07639, EC 5.3.3.14). Catalysed by 3-hydroxyacyl-[acyl-carrier protein] dehydratase / trans-2-decenoyl-[acyl-carrier protein] isomerase: AFK67_07410.
* Long-chain fatty acid => Long-chain acyl-CoA. ATP + Long-chain fatty acid + CoA <=> AMP + Diphosphate + Long-chain acyl-CoA (R00390, EC 6.2.1.3). Catalysed by long-chain-fatty-acid---CoA ligase: AFK67_11630.

Other genes on the map:
* AFK67_07970: acyl carrier protein [K02078]
* AFK67_19535: acyl carrier protein [K02078]
* AFK67_19540: acyl carrier protein [K02078]

Modules complete in this genome:
* beta-Oxidation, acyl-CoA synthesis (M00086)
* Fatty acid biosynthesis, initiation (M00082)
* Fatty acid biosynthesis, elongation (M00083)
